L-serine biosynthesis in Nesterenkonia aurantiaca

Class: Amino-acid biosynthesis. Proteins placed by automatic annotation (unreviewed entries).

Sub-pathway: L-serine from 3-phospho-D-glycerate
Step 1 of 3: phosphoglycerate dehydrogenase (EC 1.1.1.95); 2-oxoglutarate reductase (EC 1.1.1.399). Genes: EV640_105179 (A0A4R7G3Z2)
  (2R)-3-phosphoglycerate + NAD(+) = 3-phosphooxypyruvate + NADH + H(+) [RHEA:12641]
  (R)-2-hydroxyglutarate + NAD(+) = 2-oxoglutarate + NADH + H(+) [RHEA:49612]
Step 2 of 3: phosphoserine transaminase (EC 2.6.1.52). Genes: EV640_10646 (A0A4R7G2T6)
  O-phospho-L-serine + 2-oxoglutarate = 3-phosphooxypyruvate + L-glutamate [RHEA:14329]
  4-(phosphooxy)-L-threonine + 2-oxoglutarate = (R)-3-hydroxy-2-oxo-4-phosphooxybutanoate + L-glutamate [RHEA:16573]
Step 3 of 3: phosphoserine phosphatase (EC 3.1.3.3). Genes: EV640_1135 (A0A4R7FVK9)
  O-phospho-D-serine + H2O = D-serine + phosphate [RHEA:24873]
  O-phospho-L-serine + H2O = L-serine + phosphate [RHEA:21208]
